# Protein homeostasis > ubiquitin-proteasome system > membrane-associated protein degradation > CDC48-NPL4-UFD1 chaperone complex > component UFD1

Organism: Coffea canephora
Source: MapMan bin assignment (PLAZA 5.0)

Genes assigned to this bin (4):
- Cc01_g13100
- Cc02_g13930
- Cc02_g16870
- Cc06_g15690

Identifier: 19.2.4.1.2
Parent bin: Protein homeostasis > ubiquitin-proteasome system > membrane-associated protein degradation > CDC48-NPL4-UFD1 chaperone complex
